Gut microbiome atlas model msp_1272: genome-scale metabolic model of unclassified Muribaculaceae (metagenomic species pangenome msp_1272)
An automatically built model of a metagenomic species pangenome from the Human Gut Microbiome Atlas. It has no gene rules.

The model has 1015 reactions, 1090 metabolites and 0 genes. Metabolites by compartment: cytosol 974, boundary 115, extracellularC 1.
The model file names no subsystems; reactions are grouped by the subsystem or pathway that their identifiers have in BiGG, VMH, KEGG or MetaCyc, so a group may be only a fragment of its pathway.

Subsystems (reactions, genes):
- Reactions with no subsystem: 302, 0
- Transport: 126, 0
- Exchange and demand reactions: 109, 0
- Purine metabolism: 49, 0
- Pyrimidine metabolism: 37, 0
- Fatty acid biosynthesis: 21, 0
- Glycine, serine and threonine metabolism: 20, 0
- One carbon pool by folate: 15, 0
- Aminoacyl-tRNA biosynthesis: 15, 0
- Starch and sucrose metabolism: 13, 0
- Terpenoid backbone biosynthesis: 12, 0
- Porphyrin and chlorophyll metabolism: 11, 0
- Nicotinate and nicotinamide metabolism: 10, 0
- Alanine, aspartate and glutamate metabolism: 9, 0
- Glycolysis / Gluconeogenesis: 9, 0
- Fatty Acid Degradation: 9, 0
- Lysine biosynthesis: 9, 0
- Peptidoglycan biosynthesis: 9, 0
- Amino sugar and nucleotide sugar metabolism: 8, 0
- Cysteine and methionine metabolism: 8, 0
- Citrate cycle (TCA cycle): 8, 0
- Folate biosynthesis: 8, 0
- Phenylalanine, tyrosine and tryptophan biosynthesis: 8, 0
- Ubiquinone and other terpenoid-quinone biosynthesis: 8, 0
- Drug metabolism - other enzymes: 8, 0
- Riboflavin metabolism: 7, 0
- Thiamine metabolism: 7, 0
- Valine, leucine and isoleucine degradation: 7, 0
- Pentose phosphate pathway: 7, 0
- Lipopolysaccharide biosynthesis: 7, 0
- Pantothenate and CoA biosynthesis: 6, 0
- Galactose metabolism: 6, 0
- Arginine and proline metabolism: 6, 0
- Vitamin B6 metabolism: 5, 0
- Pyruvate metabolism: 5, 0
- Glutathione metabolism: 5, 0
- Streptomycin biosynthesis: 5, 0
- Cyanoamino acid metabolism: 5, 0
- Nitrogen metabolism: 4, 0
- Glyoxylate and dicarboxylate metabolism: 4, 0
- Propanoate metabolism: 4, 0
- Butanoate metabolism: 4, 0
- Primary bile acid biosynthesis: 4, 0
- Glycerophospholipid metabolism: 4, 0
- D-Glutamine and D-glutamate metabolism: 3, 0
- Methane metabolism: 3, 0
- Fructose and mannose metabolism: 3, 0
- Inositol phosphate metabolism: 3, 0
- Biotin metabolism: 3, 0
- Taurine and hypotaurine metabolism: 2, 0
- Tryptophan metabolism: 2, 0
- beta-Alanine metabolism: 2, 0
- Carbon fixation in photosynthetic organisms: 2, 0
- Steroid hormone biosynthesis: 2, 0
- Histidine metabolism: 2, 0
- Sphingolipid metabolism: 2, 0
- Glycerolipid metabolism: 2, 0
- Ether lipid metabolism: 2, 0
- pyruvate fermentation to acetate and lactate I: 1, 0
- superoxide radicals degradation: 1, 0
- glucose and glucose-1-phosphate degradation: 1, 0
- Carbon fixation pathways in prokaryotes: 1, 0
- D-Alanine metabolism: 1, 0
- superpathway of chorismate metabolism: 1, 0
- Sulfur metabolism: 1, 0
- Tyrosine metabolism: 1, 0
- Synthesis and degradation of ketone bodies: 1, 0
- succinoglycan biosynthesis: 1, 0
- sedoheptulose bisphosphate bypass: 1, 0
- L-lysine biosynthesis I: 1, 0
- Lysine degradation: 1, 0
- Benzoate degradation: 1, 0
- catechol degradation to beta-ketoadipate: 1, 0
- Phosphonate and phosphinate metabolism: 1, 0
- D-Arginine and D-ornithine metabolism: 1, 0
- lactose degradation II: 1, 0
- Phenylpropanoid biosynthesis: 1, 0
- Toluene degradation: 1, 0
- Chlorocyclohexane and chlorobenzene degradation: 1, 0
- Aminobenzoate degradation: 1, 0
- Biosynthesis of ansamycins: 1, 0
- Caprolactam degradation: 1, 0
- long-chain fatty acid activation: 1, 0
- N-Glycan biosynthesis: 1, 0
- Glycosphingolipid biosynthesis - ganglio series: 1, 0
- Penicillin and cephalosporin biosynthesis: 1, 0
- UREA CYCLE: 1, 0
- Ascorbate and aldarate metabolism: 1, 0
- Biosynthesis of unsaturated fatty acids: 1, 0
- Lipoic acid metabolism: 1, 0
- Styrene degradation: 1, 0
- Fluorobenzoate degradation: 1, 0
- superpathway of cytosolic glycolysis (plants), pyruvate dehydrogenase and TCA cycle: 1, 0
- spermine and spermidine degradation I: 1, 0
- Selenocompound metabolism: 1, 0
- ATP biosynthesis: 1, 0
- L-leucine degradation I: 1, 0

Biomass reaction Biomass_Bacteria: 54.613 H2O + 59.98 ATP + 0.001787 NAD + 4.5e-05 NADH + 0.000335 NADPH + 0.000112 NADP + 0.000168 CoA + 0.01128 NH3 + 0.000223 FAD + 0.000223 Pyridoxal phosphate + 0.000223 S-Adenosyl-L-methionine + 0.000279 Acetyl-CoA + 0.2557 L-Glutamate + 0.000223 Heme + 0.003008 Mn2+ + 0.5953 Glycine + 0.003008 Zn2+ + 0.4991 L-Alanine + 0.2091 GTP + 0.3334 L-Lysine + 0.2342 L-Aspartate + 0.000223 GSH + 0.00376 Sulfate + 0.2874 L-Arginine + 0.1298 CTP + 0.2557 L-Glutamine + 0.2097 L-Serine + 0.000223 TPP + 0.003008 Cu2+ + 0.1493 L-Methionine + 0.1401 UTP + 0.004512 Ca2+ + 0.05523 L-Tryptophan + 0.18 L-Phenylalanine + 0.134 L-Tyrosine + 3.1e-05 Malonyl-CoA + 9.8e-05 Succinyl-CoA + 0.08899 L-Cysteine + 0.000223 Tetrahydrofolate + 0.004512 Cl- + 0.4378 L-Leucine + 0.02481 dATP + 0.03327 Putrescine + 0.0921 L-Histidine + 0.000223 5-10-Methylenetetrahydrofolate + 0.2148 L-Proline + 0.2342 L-Asparagine + 0.003008 Co2+ + 0.4119 L-Valine + 0.2465 L-Threonine + 0.000223 10-Formyltetrahydrofolate + 0.000223 Chorismate + 0.000223 Riboflavin + 0.02561 dGTP + 0.007519 Mg + 0.006744 Spermidine + 0.2823 L-Isoleucine + 0.000223 5-Methyltetrahydrofolate + 0.02561 dCTP + 0.02481 TTP + 0.000223 Siroheme + 5.5e-05 Bactoprenyl diphosphate + 0.006767 Fe2+ + 0.006767 fe3 + 0.001345 two linked disacharide tripeptide murein units (uncrosslinked, middle of chain) + 0.000605 two disacharide linked murein units, tripeptide crosslinked tetrapeptide (A2pm->D-ala) (middle of chain) + 0.005381 two linked disacharide tetrapeptide murein units (uncrosslinked, middle of chain) + 0.005448 two disacharide linked murein units, tetrapeptide corsslinked tetrapeptide (A2pm->D-ala) (middle of chain) + 0.000673 three disacharide linked murein units (tetrapeptide crosslinked tetrapeptide (A2pm->D-ala) & tetrapeptide corsslinked tetrapeptide (A2pm->D-ala)) (middle of chain) => 59.81 ADP + 58.8062 Phosphate + 0.7498 PPi + 59.81 H+ + Biomass